FMN biosynthesis in Paraconexibacter algicola

Class: Cofactor biosynthesis. Proteins placed by automatic annotation (unreviewed entries).

Sub-pathway: FMN from riboflavin (ATP route)
Step 1 of 1: riboflavin kinase (EC 2.7.1.26); FAD synthase (EC 2.7.7.2). Genes: C7Y72_20265 (A0A2T4UCI5)
  riboflavin + ATP = FMN + ADP + H(+) [RHEA:14357]
  FMN + ATP + H(+) = FAD + diphosphate [RHEA:17237]
